One subsystem of EMBL GEMs Pandoraea thiooxydans ATSB16, a genome-scale metabolic model of Pandoraea thiooxydans ATSB16: 3 reactions and 4 genes.
The model file names no subsystems; reactions are grouped by the subsystem or pathway that their identifiers have in BiGG, VMH, KEGG or MetaCyc, so a group may be only a fragment of its pathway.

1. Glycerol-3-phosphate dehydrogenase (FAD), EC 1.1.99.5
   FAD + Glycerol 3-phosphate → Dihydroxyacetone phosphate + FADH2  (cytosol)
   Genes: WP_052892779.1

2. Gamma-hydroxybutyrate dehydrogenase (NADPH), EC 1.1.1.-, 1.1.1.
   H+ + NADPH + Succinic semialdehyde ⇌ Gamma-hydroxybutyrate + NADP+  (cytosol)
   Genes: WP_047213411.1

3. 3-oxoacid CoA-transferase (Succinyl-CoA: acetoacetate), EC 2.8.3.5
   Acetoacetate + Succinyl-CoA → Acetoacetyl-CoA + Succinate  (cytosol)
   Genes: WP_047214413.1 or WP_047214414.1 or (WP_047214413.1 and WP_047214414.1)

Genes: WP_052892779.1, WP_047213411.1, WP_047214413.1, WP_047214414.1

Subsystem: Central Metabolism